Organism: Parastrongyloides trichosuri. Proteins placed by automatic annotation (unreviewed entries).

Member: cholesterol 7-desaturase (EC 1.14.19.21). Genes: A0A0N4ZMH8
  cholesterol + NADPH + O2 + H(+) = 7-dehydrocholesterol + NADP(+) + 2 H2O [RHEA:45024]
  cholesterol + NADH + O2 + H(+) = 7-dehydrocholesterol + NAD(+) + 2 H2O [RHEA:51644]

Pathway: dafachronic acid biosynthesis (steroid hormone biosynthesis) in Parastrongyloides trichosuri.
